Organism: Mus musculus (translated from human by orthology)

Regulation collected from pathway and interaction resources:
Ar (Androgen receptor) regulates transcription of [this gene product] [HTRIdb; PMID 20610535]
Esr1 (Estrogen receptor) regulates transcription of [this gene product] [HTRIdb; PMID 18414489]
Foxp3 (Forkhead box protein P3) regulates transcription of [this gene product] [HTRIdb; PMID 20554955]

Target: Kdsr
Identifier: Q6GV12
Protein name: 3-ketodihydrosphingosine reductase